Organism: Thrips palmi. Proteins placed by automatic annotation (unreviewed entries).

Sub-pathway: protoheme from protoporphyrin-IX
Step 1 of 1: protoporphyrin ferrochelatase (EC 4.98.1.1). Genes: LOC117647551 (A0A6P8YYJ9)
  heme b + 2 H(+) = protoporphyrin IX + Fe(2+) [RHEA:22584]

Pathway: protoheme biosynthesis (porphyrin-containing compound metabolism) in Thrips palmi.
